Organism: Medicago truncatula
Source: PlantRegMap
Method: promoter motif matches that lie in conserved elements or pass the FunTFBS conservation filter

Targets with a functional binding site (FunTFBS) (72):
Medtr4g088150, Medtr2g060650, Medtr5g088980, Medtr0022s0450, Medtr3g110860, Medtr7g089080, Medtr3g466410, Medtr8g469680, Medtr1g090400, Medtr4g078565, Medtr8g075950, Medtr3g082070, Medtr7g056813, Medtr1g106795, Medtr7g110420, Medtr6g026970, Medtr4g112350, Medtr7g059070, Medtr1g014420, Medtr7g035445, Medtr7g113510, Medtr3g013540, Medtr8g032570, Medtr6g018300, Medtr8g074540,
Medtr3g436010, Medtr1g014120, Medtr5g430730, Medtr4g102790, Medtr8g468940, Medtr7g061330, Medtr4g102910, Medtr3g046880, Medtr5g090095, Medtr3g036160, Medtr7g028905, Medtr4g129203, Medtr7g079860, Medtr2g005250, Medtr4g086580, Medtr4g069700, Medtr3g106710, Medtr3g460760, Medtr2g089140, Medtr5g098710, Medtr5g093010, Medtr8g074000, Medtr5g095740, Medtr4g009960, Medtr7g079160,
Medtr4g077590, Medtr1g075680, Medtr2g031630, Medtr2g070550, Medtr4g112035, Medtr2g040840, Medtr1g059080, Medtr4g130400, Medtr8g093070, Medtr2g028220, Medtr0009s0120, Medtr5g010950, Medtr1g103560, Medtr5g009120, Medtr0197s0100, Medtr1g016290, Medtr4g076200, Medtr3g106700, Medtr7g056400, Medtr0021s0270, Medtr3g067940, Medtr5g012010

Targets with a motif in a conserved element (96):
Medtr0002s0310, Medtr1g007905, Medtr1g012600, Medtr1g022415, Medtr1g034410, Medtr1g035090, Medtr1g047370, Medtr1g072720, Medtr1g076700, Medtr1g082680, Medtr1g094780, Medtr1g104710, Medtr1g110570, Medtr1g111910, Medtr1g115225, Medtr2g031370, Medtr2g036920, Medtr2g069950, Medtr2g080010, Medtr2g095710, Medtr2g098420, Medtr2g102680, Medtr2g436750, Medtr3g028600, Medtr3g051690,
Medtr3g064800, Medtr3g072920, Medtr3g074500, Medtr3g085940, Medtr3g087770, Medtr3g094870, Medtr3g105930, Medtr3g105940, Medtr3g107610, Medtr3g115300, Medtr4g013260, Medtr4g014070, Medtr4g019110, Medtr4g066010, Medtr4g074875, Medtr4g078740, Medtr4g084180, Medtr4g084190, Medtr4g115810, Medtr4g116470, Medtr4g120320, Medtr4g132160, Medtr5g008010, Medtr5g009020, Medtr5g012600,
Medtr5g014300, Medtr5g014370, Medtr5g019350, Medtr5g020440, Medtr5g025960, Medtr5g030710, Medtr5g064800, Medtr5g076140, Medtr5g083480, Medtr5g088850, Medtr5g089835, Medtr5g098300, Medtr6g005250, Medtr6g015010, Medtr6g042010, Medtr6g060570, Medtr6g080470, Medtr6g082470, Medtr6g088860, Medtr7g011800, Medtr7g017120, Medtr7g017150, Medtr7g076290, Medtr7g080550, Medtr7g083610,
Medtr7g084690, Medtr7g088370, Medtr7g092270, Medtr7g093220, Medtr7g094870, Medtr7g098440, Medtr7g107560, Medtr7g109200, Medtr7g112700, Medtr8g014460, Medtr8g028085, Medtr8g037355, Medtr8g042500, Medtr8g063190, Medtr8g066250, Medtr8g075260, Medtr8g086520, Medtr8g099305, Medtr8g099655, Medtr8g445730, Medtr8g471150

Regulon: Medtr7g461410 targets
